A KEGG organism pathway
Organism: Ectopseudomonas alcaliphila (Prokaryotes > Bacteria > other Gammaproteobacteria > Ectopseudomonas)
Projected from a reference pathway through KEGG orthologs, so not all of it need apply to this organism.

Reaction sequence 1
1) UDP => dUDP. dUDP + Thioredoxin disulfide + H2O <=> Thioredoxin + UDP (R02018, EC 1.17.4.1). Catalysed by ribonucleoside-diphosphate reductase alpha chain: UYA_16650; ribonucleoside-diphosphate reductase beta chain: UYA_16655.
2) dUDP <=> dUTP. ATP + dUDP <=> ADP + dUTP (R02331, EC 2.7.4.6). Catalysed by nucleoside-diphosphate kinase: UYA_18065.
3) dUTP => dUMP. dUTP + H2O <=> dUMP + Diphosphate (R02100, EC 3.6.1.23). Catalysed by dUTP diphosphatase: UYA_23470.
4) dUMP => dTMP. dUMP + 5,10-Methylenetetrahydrofolate <=> Dihydrofolate + dTMP (R02101, EC 2.1.1.45). Catalysed by thymidylate synthase: UYA_22635.
5) dTMP => dTDP. ATP + dTMP <=> ADP + dTDP (R02094, EC 2.7.4.9). Catalysed by dTMP kinase: UYA_08475.
6) dTDP <=> dTTP. ATP + dTDP <=> ADP + dTTP (R02093, EC 2.7.4.6). Catalysed by nucleoside-diphosphate kinase: UYA_18065.

Reaction sequence 2
1) UMP <=> UDP. ATP + UMP <=> ADP + UDP (R00158, EC 2.7.4.22). Catalysed by uridylate kinase: UYA_16155.
2) UDP <=> UTP. ATP + UDP <=> ADP + UTP (R00156, EC 2.7.4.6). Catalysed by nucleoside-diphosphate kinase: UYA_18065.
3) UTP => CTP. ATP + UTP + Ammonia <=> ADP + Orthophosphate + CTP (R00571, EC 6.3.4.2). Catalysed by CTP synthase: UYA_16075. Alternatively: ATP + UTP + L-Glutamine + H2O <=> ADP + Orthophosphate + CTP + L-Glutamate (R00573, EC 6.3.4.2). Catalysed by CTP synthase: UYA_16075.
4) CTP <=> CDP. ATP + CDP <=> ADP + CTP (R00570, EC 2.7.4.6). Catalysed by nucleoside-diphosphate kinase: UYA_18065.

Reaction sequence 3
1) ADP => dADP. dADP + Thioredoxin disulfide + H2O <=> Thioredoxin + ADP (R02017, EC 1.17.4.1). Catalysed by ribonucleoside-diphosphate reductase alpha chain: UYA_16650; ribonucleoside-diphosphate reductase beta chain: UYA_16655.
2) dADP => dATP. ATP + dADP <=> ADP + dATP (R01137, EC 2.7.4.6). Catalysed by nucleoside-diphosphate kinase: UYA_18065.
3) New starting compound: GDP => dGDP. dGDP + Thioredoxin disulfide + H2O <=> GDP + Thioredoxin (R02019, EC 1.17.4.1). Catalysed by ribonucleoside-diphosphate reductase alpha chain: UYA_16650; ribonucleoside-diphosphate reductase beta chain: UYA_16655.
4) dGDP => dGTP. ATP + dGDP <=> ADP + dGTP (R01857, EC 2.7.4.6). Catalysed by nucleoside-diphosphate kinase: UYA_18065.
5) New starting compound: CDP => dCDP. dCDP + Thioredoxin disulfide + H2O <=> Thioredoxin + CDP (R02024, EC 1.17.4.1). Catalysed by ribonucleoside-diphosphate reductase alpha chain: UYA_16650; ribonucleoside-diphosphate reductase beta chain: UYA_16655.
6) dCDP <=> dCTP. ATP + dCDP <=> ADP + dCTP (R02326, EC 2.7.4.6). Catalysed by nucleoside-diphosphate kinase: UYA_18065.
7) New starting compound: UDP => dUDP. Reaction R02018 (UYA_16650, UYA_16655), as in step 1 of reaction sequence 1.
8) dUDP <=> dUTP. Reaction R02331 (UYA_18065), as in step 2 of reaction sequence 1.

Reaction sequence 4
1) L-Glutamine => Carbamoyl phosphate. 2 ATP + L-Glutamine + HCO3- + H2O <=> 2 ADP + Orthophosphate + L-Glutamate + Carbamoyl phosphate (R00575, EC 6.3.5.5). Catalysed by carbamoyl-phosphate synthase large subunit: UYA_18865; carbamoyl-phosphate synthase small subunit: UYA_18870.
2) Carbamoyl phosphate => N-Carbamoyl-L-aspartate. Carbamoyl phosphate + L-Aspartate <=> Orthophosphate + N-Carbamoyl-L-aspartate (R01397, EC 2.1.3.2). Catalysed by aspartate carbamoyltransferase catalytic subunit: UYA_01875.
3) N-Carbamoyl-L-aspartate <=> (S)-Dihydroorotate. (S)-Dihydroorotate + H2O <=> N-Carbamoyl-L-aspartate (R01993, EC 3.5.2.3). Catalysed by dihydroorotase: UYA_01870, UYA_07310.
4) (S)-Dihydroorotate <=> Orotate. (S)-Dihydroorotate + Quinone <=> Orotate + Hydroquinone (R01868, EC 1.3.5.2). Catalysed by dihydroorotate dehydrogenase: UYA_15950.
5) Orotate + 5-Phospho-alpha-D-ribose 1-diphosphate <=> Orotidine 5'-phosphate. Orotidine 5'-phosphate + Diphosphate <=> Orotate + 5-Phospho-alpha-D-ribose 1-diphosphate (R01870, EC 2.4.2.10). Catalysed by orotate phosphoribosyltransferase: UYA_23495.
6) Orotidine 5'-phosphate => UMP. Orotidine 5'-phosphate <=> UMP + CO2 (R00965, EC 4.1.1.23). Catalysed by orotidine-5'-phosphate decarboxylase: UYA_10320.

Further reactions
* Uracil => UMP. UMP + Diphosphate <=> Uracil + 5-Phospho-alpha-D-ribose 1-diphosphate (R00966, EC 2.4.2.9). Catalysed by uracil phosphoribosyltransferase: UYA_04650; pyrimidine operon attenuation protein / uracil phosphoribosyltransferase: UYA_01880.
* UMP => Uridine. UMP + H2O <=> Uridine + Orthophosphate (R00963, EC 3.1.3.5). Catalysed by 5'-nucleotidase: UYA_13035; 5'/3'-nucleotidase: UYA_16020; 5'-nucleotidase / UDP-sugar diphosphatase: UYA_04915.
* UMP => Uracil. UMP + H2O <=> Uracil + D-Ribose 5-phosphate (R12955, EC 3.2.2.10). Catalysed by pyrimidine/purine-5'-nucleotide nucleosidase: UYA_01980.
* Uridine <=> Uracil. Uridine + Orthophosphate <=> Uracil + alpha-D-Ribose 1-phosphate (R01876, EC 2.4.2.2). Catalysed by purine/pyrimidine-nucleoside phosphorylase: UYA_13215.
* dUMP => dUDP. ATP + dUMP <=> ADP + dUDP (R02098, EC 2.7.4.9). Catalysed by dTMP kinase: UYA_08475.
* dUMP => Deoxyuridine. dUMP + H2O <=> Deoxyuridine + Orthophosphate (R02102, EC 3.1.3.5). Catalysed by 5'-nucleotidase: UYA_13035; 5'/3'-nucleotidase: UYA_16020; 5'-nucleotidase / UDP-sugar diphosphatase: UYA_04915.
* dTMP => Thymidine. dTMP + H2O <=> Thymidine + Orthophosphate (R01569, EC 3.1.3.5). Catalysed by 5'-nucleotidase: UYA_13035; 5'/3'-nucleotidase: UYA_16020; 5'-nucleotidase / UDP-sugar diphosphatase: UYA_04915.
* dTMP => Thymine. dTMP + H2O <=> Thymine + 2-Deoxy-D-ribose 1-phosphate (R12956, EC 3.2.2.10). Catalysed by pyrimidine/purine-5'-nucleotide nucleosidase: UYA_01980.
* Thymidine <=> Thymine + 2-Deoxy-D-ribose 1-phosphate. Thymidine + Orthophosphate <=> Thymine + 2-Deoxy-D-ribose 1-phosphate (R01570, EC 2.4.2.2). Catalysed by purine/pyrimidine-nucleoside phosphorylase: UYA_13215.
* dTTP => dTMP. dTTP + H2O <=> dTMP + Diphosphate (R11323, EC 3.6.1.9, 3.6.1.-). Catalysed by nucleoside triphosphate diphosphatase: UYA_09065; nucleoside triphosphate pyrophosphatase: UYA_04200.
* UTP => UMP. UTP + H2O <=> UMP + Diphosphate (R00662, EC 3.6.1.9, 3.6.1.-). Catalysed by nucleoside triphosphate diphosphatase: UYA_09065; nucleoside triphosphate pyrophosphatase: UYA_04200; UTP pyrophosphatase: UYA_02095.
* CTP => CMP. CTP + H2O <=> CMP + Diphosphate (R00515, EC 3.6.1.9, 3.6.1.-). Catalysed by nucleoside triphosphate diphosphatase: UYA_09065; nucleoside triphosphate pyrophosphatase: UYA_04200.
* CMP => Cytosine. CMP + H2O <=> Cytosine + D-Ribose 5-phosphate (R00510, EC 3.2.2.10). Catalysed by pyrimidine/purine-5'-nucleotide nucleosidase: UYA_01980.
* Cytosine => Uracil. Cytosine + H2O <=> Uracil + Ammonia (R00974, EC 3.5.4.1). Catalysed by cytosine/creatinine deaminase: UYA_07810.
* Cytosine <=> Cytidine. Cytidine + Orthophosphate <=> Cytosine + alpha-D-Ribose 1-phosphate (R02296, EC 2.4.2.2). Catalysed by purine/pyrimidine-nucleoside phosphorylase: UYA_13215.
* CMP => Cytidine. CMP + H2O <=> Cytidine + Orthophosphate (R00511, EC 3.1.3.5). Catalysed by 5'-nucleotidase: UYA_13035; 5'/3'-nucleotidase: UYA_16020; 5'-nucleotidase / UDP-sugar diphosphatase: UYA_04915.
* CMP <=> CDP. ATP + CMP <=> ADP + CDP (R00512, EC 2.7.4.25). Catalysed by CMP/dCMP kinase: UYA_09910.
* dCMP => Deoxycytidine. dCMP + H2O <=> Deoxycytidine + Orthophosphate (R01664, EC 3.1.3.5). Catalysed by 5'-nucleotidase: UYA_13035; 5'/3'-nucleotidase: UYA_16020; 5'-nucleotidase / UDP-sugar diphosphatase: UYA_04915.
* dCMP <=> dCDP. ATP + dCMP <=> ADP + dCDP (R01665, EC 2.7.4.25). Catalysed by CMP/dCMP kinase: UYA_09910.
* 2'-Deoxy-5-hydroxymethylcytidine-5'-diphosphate => 2'-Deoxy-5-hydroxymethylcytidine-5'-triphosphate. 2'-Deoxy-5-hydroxymethylcytidine-5'-diphosphate + ATP <=> 2'-Deoxy-5-hydroxymethylcytidine-5'-triphosphate + ADP (R00139, EC 2.7.4.6). Catalysed by nucleoside-diphosphate kinase: UYA_18065.
* dCTP => dUTP. dCTP + H2O <=> dUTP + Ammonia (R02325, EC 3.5.4.13). Catalysed by dCTP deaminase: dcd (UYA_07390).
* 5-Methylcytosine => Thymine. 5-Methylcytosine + H2O <=> Thymine + Ammonia (R01411, EC 3.5.4.1). Catalysed by cytosine/creatinine deaminase: UYA_07810.
* 3'-UMP => Uridine. 3'-UMP + H2O <=> Uridine + Orthophosphate (R01877, EC 3.1.3.6). Catalysed by 5'/3'-nucleotidase: UYA_16020.
* 3'-CMP => Cytidine. 3'-CMP + H2O <=> Cytidine + Orthophosphate (R02370, EC 3.1.3.6). Catalysed by 5'/3'-nucleotidase: UYA_16020.

This pathway is Pyrimidine metabolism - Ectopseudomonas alcaliphila.
KEGG pathway pall00240
Class: Metabolism > Nucleotide metabolism

Modules complete in this genome
* Pyrimidine ribonucleotide biosynthesis, UMP => UDP/UTP,CDP/CTP (M00052)
* Deoxyribonucleotide biosynthesis, ADP/GDP/CDP/UDP => dATP/dGTP/dCTP/dUTP (M00053)
* Pyrimidine deoxyribonucleotide biosynthesis, UDP => dTTP (M00938)
